# Lipid metabolism > lipid degradation > fatty acid degradation > core beta-oxidation > acyl CoA oxidase (ACX)

Organism: Oryza alta
Source: MapMan bin assignment (PLAZA 5.0)

Genes assigned to this bin (11):
GWHGAZTO032895, GWHGAZTO087525, GWHGAZTO053360, GWHGAZTO064727, GWHGAZTO038767, GWHGAZTO087440, GWHGAZTO008444, GWHGAZTO053391, GWHGAZTO041134, GWHGAZTO081924, GWHGAZTO012679

Identifier: 5.7.3.2.1
Parent bin: Lipid metabolism > lipid degradation > fatty acid degradation > core beta-oxidation
